Organism: Spirosoma linguale DSM 74. Proteins placed by automatic annotation (unreviewed entries).

Sub-pathway: CDP-diacylglycerol from sn-glycerol 3-phosphate
Step 3 of 3: phosphatidate cytidylyltransferase (EC 2.7.7.41). Genes: Slin_2395 (D2QFP1)
  a 1,2-diacyl-sn-glycero-3-phosphate + CTP + H(+) = a CDP-1,2-diacyl-sn-glycerol + diphosphate [RHEA:16229]

Pathway: CDP-diacylglycerol biosynthesis (phospholipid metabolism) in Spirosoma linguale DSM 74.
